Molybdopterin biosynthesis in Pannonibacter phragmitetus 31801

Genome GCF_001484065.1 (Alphaproteobacteria); 11 of 12 orthologous groups present.

- ModA, ABC-type molybdate transport system, periplasmic component (COG0725): APZ00_RS08620 (WP_082675930.1, 266 aa)
- ModB, ABC-type molybdate transport system, permease component (COG4149): APZ00_RS08625 (WP_058898675.1, 232 aa)
- ModC, ABC-type molybdate transport system, ATPase component (COG4148): APZ00_RS08630 (WP_058898676.1, 372 aa)
- MoaA, GTP 3',8-cyclase MoaA (COG2896; EC 4.1.99.22): APZ00_RS01880 (WP_082675847.1, 338 aa)
  GTP + AH2 + S-adenosyl-L-methionine = (8S)-3',8-cyclo-7,8-dihydroguanosine 5'-triphosphate + 5'-deoxyadenosine + L-methionine + A + H(+)
- MoaC, Molybdenum cofactor biosynthesis enzyme MoaC (COG0315; EC 4.6.1.17): APZ00_RS17955 (WP_058899737.1, 175 aa)
  (8S)-3',8-cyclo-7,8-dihydroguanosine 5'-triphosphate = cyclic pyranopterin phosphate + diphosphate
- MoaE, Molybdopterin synthase catalytic subunit MoaE (COG0314; EC 2.8.1.12): APZ00_RS13560 (WP_058899237.1, 159 aa)
  2 [molybdopterin-synthase sulfur-carrier protein]-C-terminal-Gly-aminoethanethioate + cyclic pyranopterin phosphate + H2O = molybdopterin + 2 [molybdopterin-synthase sulfur-carrier protein]-C-terminal Gly-Gly + 2 H(+)
- MoaD, Molybdopterin synthase sulfur carrier subunit MoaD (COG1977; EC 2.8.1.12): APZ00_RS13565 (WP_058899238.1, 83 aa)
  2 [molybdopterin-synthase sulfur-carrier protein]-C-terminal-Gly-aminoethanethioate + cyclic pyranopterin phosphate + H2O = molybdopterin + 2 [molybdopterin-synthase sulfur-carrier protein]-C-terminal Gly-Gly + 2 H(+)
- MobA, Molybdopterin-guanine dinucleotide biosynthesis protein A (COG0746; EC 2.7.7.77): APZ00_RS26090 (WP_157757192.1, 208 aa)
  Mo-molybdopterin + GTP + H(+) = Mo-molybdopterin guanine dinucleotide + diphosphate
- ThiF, Molybdopterin biosynthesis adenylyltransferase (COG0476; EC 2.7.7.80): APZ00_RS04645 (WP_058898194.1, 268 aa)
  [molybdopterin-synthase sulfur-carrier protein]-C-terminal Gly-Gly + ATP + H(+) = [molybdopterin-synthase sulfur-carrier protein]-C-terminal Gly-Gly-AMP + diphosphate
- MoeA, Molybdopterin Mo-transferase (COG0303; EC 2.10.1.1): APZ00_RS05680 (WP_058898321.1, 541 aa), APZ00_RS17950 (WP_058899736.1, 404 aa), APZ00_RS23385 (WP_058900907.1, 420 aa)
  adenylyl-molybdopterin + molybdate = Mo-molybdopterin + AMP + H(+)
- MoaB, Molybdopterin adenylyltransferase MoaB/MogA (COG0521; EC 2.7.7.75): APZ00_RS01325 (WP_058897852.1, 185 aa), APZ00_RS11680 (WP_058898999.1, 177 aa)
  molybdopterin + ATP + H(+) = adenylyl-molybdopterin + diphosphate
Not found in this genome: MobB (COG1763)
